# Cell cycle organisation > mitosis and meiosis > chromosome segregation > centromere assembly and maintenance > CENH3-recruitment factor (KNL2/Mis18)

Organism: Ceratophyllum demersum
Source: MapMan bin assignment (PLAZA 5.0)

Genes assigned to this bin (1):
- CDE07G1712

Identifier: 13.3.2.2.4
Parent bin: Cell cycle organisation > mitosis and meiosis > chromosome segregation > centromere assembly and maintenance
